MapMan bin: Secondary metabolism > phenolics > flavonoid biosynthesis > flavonols
Species: Gossypium hirsutum
Database: MapMan bin assignment (PLAZA 5.0)
Identifier: 9.2.2.6
Parent bin: Secondary metabolism > phenolics > flavonoid biosynthesis
Child terms with annotated genes: Secondary metabolism > phenolics > flavonoid biosynthesis > flavonols > flavonol synthase (6)

Secondary metabolism > phenolics > flavonoid biosynthesis > flavonols > flavonol synthase (6):
Gohir.A05G232900, Gohir.A05G393200, Gohir.A05G393300, Gohir.D04G021800, Gohir.D04G021900, Gohir.D05G235300
